GMP biosynthesis via salvage pathway in Streptococcus gwangjuensis

Class: Purine metabolism. Proteins placed by automatic annotation (unreviewed entries).

Sub-pathway: GMP from guanine
Step 1 of 1: hypoxanthine phosphoribosyltransferase (EC 2.4.2.8). Genes: hpt (D7D53_09025, A0A387B483)
  IMP + diphosphate = hypoxanthine + 5-phospho-alpha-D-ribose 1-diphosphate [RHEA:17973]
  GMP + diphosphate = guanine + 5-phospho-alpha-D-ribose 1-diphosphate [RHEA:25424]
